Clusters of the STRING functional association network
Organism: Glycine max
Each line gives the genes, then the name.

CCR, A0A0R0IG82, A0A0R0IR39, ALDH2C1, LOC100805545, GMPAL3.1, GMIMT1, LOC100806525, LOC100788873, LOC100815392, SOMT-9, C6T2E2_SOYBN, C6TE08_SOYBN, C6TIJ7_SOYBN, 4CL, I1J8P0_SOYBN, GMPAL1.2, I1KB23_SOYBN, I1KC54_SOYBN, I1KGT7_SOYBN, I1KIS3_SOYBN, I1KM16_SOYBN, I1KQ26_SOYBN, I1KQ30_SOYBN, I1KVL4_SOYBN, GMPAL2.1, I1LHY5_SOYBN, I1LVS4_SOYBN, GMPAL2.3, I1MBL5_SOYBN, I1N0A3_SOYBN, K7LAC1_SOYBN, K7LKL7_SOYBN, K7LNS5_SOYBN, K7MH28_SOYBN, GMPAL2.2, K7N5C9_SOYBN, 4CL4, CYP73A11, 4CL2 -> Mixed, incl. Phenylpropanoid metabolism, and cinnamoyl-CoA reductase activity
CCR, A0A0R0IG82, A0A0R0IR39, ALDH2C1, LOC100805545, GMIMT1, LOC100806525, LOC100788873, LOC100815392, SOMT-9, C6T2E2_SOYBN, C6TE08_SOYBN, C6TIJ7_SOYBN, 4CL, I1J8P0_SOYBN, I1KB23_SOYBN, I1KC54_SOYBN, I1KGT7_SOYBN, I1KM16_SOYBN, I1KQ30_SOYBN, I1KVL4_SOYBN, GMPAL2.1, I1LHY5_SOYBN, I1LVS4_SOYBN, GMPAL2.3, I1MBL5_SOYBN, K7LAC1_SOYBN, K7LKL7_SOYBN, K7MH28_SOYBN, GMPAL2.2, K7N5C9_SOYBN, 4CL4, CYP73A11, 4CL2 -> Mixed, incl. Phenylpropanoid metabolism, and cinnamoyl-CoA reductase activity
CCR, A0A0R0IG82, A0A0R0IR39, ALDH2C1, LOC100805545, GMIMT1, LOC100806525, C6T2E2_SOYBN, C6TE08_SOYBN, C6TIJ7_SOYBN, I1J8P0_SOYBN, I1KB23_SOYBN, I1KGT7_SOYBN, I1KM16_SOYBN, I1KQ30_SOYBN, I1KVL4_SOYBN, I1LHY5_SOYBN, I1LVS4_SOYBN, K7LAC1_SOYBN, K7LKL7_SOYBN, K7MH28_SOYBN, GMPAL2.2, K7N5C9_SOYBN, 4CL4 -> Mixed, incl. cinnamoyl-CoA reductase activity, and Caffeate O-methyltransferase activity
A0A0R0IR39, ALDH2C1, LOC100806525, C6T2E2_SOYBN, C6TE08_SOYBN, I1KB23_SOYBN, I1KVL4_SOYBN, I1LHY5_SOYBN, K7LAC1_SOYBN, K7LKL7_SOYBN, GMPAL2.2, K7N5C9_SOYBN, 4CL4 -> Mixed, incl. Phenylpropanoid metabolism, and cinnamoyl-CoA reductase activity
ALDH2C1, LOC100806525, C6T2E2_SOYBN, I1KVL4_SOYBN, I1LHY5_SOYBN, GMPAL2.2, 4CL4 -> Mixed, incl. Phenylpropanoid metabolism, and cinnamoyl-CoA reductase activity
A0A0R0IR39, C6TE08_SOYBN, I1KB23_SOYBN, K7LAC1_SOYBN, K7LKL7_SOYBN, K7N5C9_SOYBN -> Mixed, incl. cinnamoyl-CoA reductase activity, and Protein-L-isoaspartate(D-aspartate) O-methyltransferase (PCMT)
A0A0R0FI10, LOC100817179, I1J4Q9_SOYBN, I1JP48_SOYBN, I1LQ57_SOYBN, I1MM02_SOYBN -> Oligosaccharyltransferase complex
CCR, LOC100805545, C6TIJ7_SOYBN, I1J8P0_SOYBN, I1KM16_SOYBN, I1KQ30_SOYBN, I1LVS4_SOYBN -> Mixed, incl. cinnamoyl-CoA reductase activity, and Caffeate O-methyltransferase activity
LOC100788873, LOC100815392, SOMT-9, 4CL, GMPAL2.3, CYP73A11, 4CL2 -> Mixed, incl. Trans-cinnamate 4-monooxygenase activity, and Phenylalanine ammonia-lyase
F6'H1, I1JMD6_SOYBN, I1KJB1_SOYBN, I1LHD1_SOYBN, 4CL1 -> Cell death in response to hydrogen peroxide, and caffeoyl-CoA O-methyltransferase activity
A0A0R0F8K4, A0A0R0HWP2, A0A0R0JK88, CHS2-2, LOC100785661, LOC100801923, CHS9, I1J6T1_SOYBN, I1J983_SOYBN, I1JE07_SOYBN, I1JKR4_SOYBN, I1JN04_SOYBN, OMT5, I1KG16_SOYBN, I1KPT3_SOYBN, I1KVP1_SOYBN, I1LHY9_SOYBN, I1LX24_SOYBN, I1MC91_SOYBN, I1ML03_SOYBN, I1MNR6_SOYBN, I1MSN6_SOYBN, I1MSN7_SOYBN, I1MSS0_SOYBN, I1MSS1_SOYBN, I1NFJ7_SOYBN, K7K6T8_SOYBN, K7K6U9_SOYBN, K7KZ57_SOYBN, K7MF68_SOYBN, K7MXQ9_SOYBN, K7N1I8_SOYBN, CYP98A2, CHS5, CHS3-2 -> Stilbenoid, diarylheptanoid and gingerol biosynthesis, and Polyketide biosynthetic process
A0A0R0F8K4, A0A0R0HWP2, A0A0R0JK88, CHS2-2, CHS9, I1J6T1_SOYBN, I1J983_SOYBN, I1JE07_SOYBN, I1JKR4_SOYBN, OMT5, I1KG16_SOYBN, I1KPT3_SOYBN, I1KVP1_SOYBN, I1LHY9_SOYBN, I1LX24_SOYBN, I1MC91_SOYBN, I1ML03_SOYBN, I1MNR6_SOYBN, I1MSN6_SOYBN, I1MSN7_SOYBN, I1MSS0_SOYBN, I1MSS1_SOYBN, K7K6U9_SOYBN, K7KZ57_SOYBN, K7MF68_SOYBN, K7MXQ9_SOYBN, K7N1I8_SOYBN, CHS5, CHS3-2 -> Stilbenoid, diarylheptanoid and gingerol biosynthesis, and Polyketide biosynthetic process
A0A0R0F8K4, A0A0R0HWP2, A0A0R0JK88, CHS2-2, CHS9, I1J6T1_SOYBN, I1J983_SOYBN, I1JKR4_SOYBN, OMT5, I1KG16_SOYBN, I1KPT3_SOYBN, I1KVP1_SOYBN, I1LHY9_SOYBN, I1MSN6_SOYBN, I1MSN7_SOYBN, I1MSS0_SOYBN, I1MSS1_SOYBN, K7K6U9_SOYBN, K7KZ57_SOYBN, K7MXQ9_SOYBN, K7N1I8_SOYBN, CHS5, CHS3-2 -> Stilbenoid, diarylheptanoid and gingerol biosynthesis, and Polyketide biosynthetic process
A0A0R0F8K4, A0A0R0HWP2, A0A0R0JK88, CHS2-2, CHS9, I1J983_SOYBN, I1JKR4_SOYBN, OMT5, I1KG16_SOYBN, I1LHY9_SOYBN, I1MSN6_SOYBN, I1MSN7_SOYBN, I1MSS0_SOYBN, K7K6U9_SOYBN, K7KZ57_SOYBN, CHS3-2 -> Stilbenoid, diarylheptanoid and gingerol biosynthesis, and Polyketide biosynthetic process
A0A0R0F8K4, A0A0R0JK88, CHS2-2, I1J983_SOYBN, I1MSN7_SOYBN, I1MSS0_SOYBN, K7KZ57_SOYBN -> Polyketide biosynthetic process, and Stilbenoid, diarylheptanoid and gingerol biosynthesis
A0A0R0HWP2, CHS9, I1JKR4_SOYBN, OMT5, I1KG16_SOYBN, I1LHY9_SOYBN, CHS3-2 -> Chalcone/stilbene synthase, active site, and Stilbenoid, diarylheptanoid and gingerol biosynthesis
I1J6T1_SOYBN, I1KPT3_SOYBN, I1KVP1_SOYBN, I1MSS1_SOYBN, CHS5 -> Chalcone/stilbene synthase, active site, and Methyltransferase domain
I1JE07_SOYBN, I1LX24_SOYBN, I1MC91_SOYBN, I1ML03_SOYBN, I1MNR6_SOYBN -> Mixed, incl. caffeoyl-CoA O-methyltransferase activity, and 4-coumarate-CoA ligase activity
LOC100785661, LOC100801923, I1JN04_SOYBN, I1NFJ7_SOYBN, CYP98A2 -> Lysophospholipase activity, and Stilbenoid, diarylheptanoid and gingerol biosynthesis
A0A0R0FKT2, W3, GMCHI4B, DFR2, w1, CHI2-A-2, C6TAM7_SOYBN, ANS2, C6TNS8_SOYBN, FNSII-1, FNSII-2, I1J8L3_SOYBN, I1JER5_SOYBN, I1JJS4_SOYBN, I1JZJ7_SOYBN, I1JZJ8_SOYBN, I1KA71_SOYBN, SOMT-2, I1LCS3_SOYBN, CHI1B2-2, CHS8, I1MN61_SOYBN, I1N828_SOYBN, I1NCJ4_SOYBN, K7KMF6_SOYBN, CYP71D9, CHS1, GMCHR, CHS6, CHS7, gmfls1, ANS, F3H2, F3H1, GMCHI4A, CHI1B1, Q6X0N0_SOYBN, sf3'h1, CHI1A -> Flavonoid biosynthesis
A0A0R0FKT2, W3, DFR2, w1, CHI2-A-2, C6TAM7_SOYBN, ANS2, C6TNS8_SOYBN, FNSII-1, FNSII-2, I1J8L3_SOYBN, I1JZJ7_SOYBN, I1JZJ8_SOYBN, I1KA71_SOYBN, SOMT-2, I1LCS3_SOYBN, CHI1B2-2, I1MN61_SOYBN, K7KMF6_SOYBN, CYP71D9, gmfls1, ANS, F3H2, F3H1, sf3'h1 -> Flavonoid biosynthesis
W3, DFR2, w1, C6TAM7_SOYBN, ANS2, C6TNS8_SOYBN, I1JZJ7_SOYBN, I1KA71_SOYBN, I1MN61_SOYBN, K7KMF6_SOYBN, gmfls1, ANS, F3H1, sf3'h1 -> Mixed, incl. Flavonol synthase activity, and Flavanone 4-reductase activity
W3, DFR2, w1, ANS2, ANS, F3H1, sf3'h1 -> Mixed, incl. Leucocyanidin oxygenase activity, and Flavanone 4-reductase activity
A0A0R0FKT2, FNSII-1, FNSII-2, CYP71D9, F3H2 -> Naringenin 3-dioxygenase activity, and Isoflavonoid biosynthesis
C6SZ88_SOYBN, C6T7K0_SOYBN, I1L2Q0_SOYBN, I1LIQ3_SOYBN, I1MLC3_SOYBN -> Translocon-associated protein beta (TRAPB), and Translocon-associated protein (TRAP), alpha subunit
GMCHI4B, I1JER5_SOYBN, I1JJS4_SOYBN, CHS8, I1N828_SOYBN, CHS1, GMCHR, CHS6, CHS7, GMCHI4A, CHI1B1, Q6X0N0_SOYBN, CHI1A -> Chalcone/stilbene synthase, active site, and Chalcone--flavonone isomerase 3-like
CHS8, CHS1, GMCHR, CHS7, GMCHI4A, Q6X0N0_SOYBN, CHI1A -> Flavonoid biosynthesis, and Chalcone--flavonone isomerase 3-like
A0A0R0GM47, A0A0R0I6S7, A0A368UIA6, K7LF62_SOYBN, K7MNW8_SOYBN, CHS2 -> Mixed, incl. Flavanone 4-reductase activity, and decanoate-CoA ligase activity
LOC100791825, IOMT2, A0A0R0IDL1, LOC100811727, ugt1, GmIF7GT1, GmIF7MaT, GmAT133, C6TDI4_SOYBN, C6TER4_SOYBN, C6TEX3_SOYBN, C6THJ6_SOYBN, IFR1, I1JAU8_SOYBN, I1KRL3_SOYBN, I1KRL4_SOYBN, I1KWG9_SOYBN, I1L135_SOYBN, I1L136_SOYBN, I1L138_SOYBN, I1L139_SOYBN, I1L2A6_SOYBN, I1L2A8_SOYBN, I1L546_SOYBN, I1L6V3_SOYBN, I1L6V4_SOYBN, I1LC13_SOYBN, I1LC14_SOYBN, I1LC15_SOYBN, I1LIJ5_SOYBN, I1LVE6_SOYBN, I1M0Z0_SOYBN, I1M622_SOYBN, I1N3E5_SOYBN, I1N4K6_SOYBN, I1N520_SOYBN, I1NID5_SOYBN, I1NID6_SOYBN, IFR4, K7M0A6_SOYBN, K7MTZ4_SOYBN, K7MUZ8_SOYBN, HIDH, ifs1, IFS2 -> Isoflavonoid biosynthesis, and Phenylcoumaran benzylic ether reductase-like
LOC100791825, IOMT2, A0A0R0IDL1, LOC100811727, GmIF7GT1, GmIF7MaT, GmAT133, C6TDI4_SOYBN, C6TEX3_SOYBN, IFR1, I1JAU8_SOYBN, I1KRL3_SOYBN, I1KRL4_SOYBN, I1KWG9_SOYBN, I1L135_SOYBN, I1L136_SOYBN, I1L138_SOYBN, I1L139_SOYBN, I1L2A6_SOYBN, I1L2A8_SOYBN, I1L6V3_SOYBN, I1L6V4_SOYBN, I1LC13_SOYBN, I1LC14_SOYBN, I1LC15_SOYBN, I1LVE6_SOYBN, I1M0Z0_SOYBN, I1M622_SOYBN, I1N3E5_SOYBN, I1N520_SOYBN, I1NID5_SOYBN, I1NID6_SOYBN, IFR4, K7M0A6_SOYBN, K7MTZ4_SOYBN, K7MUZ8_SOYBN, HIDH, ifs1, IFS2 -> Isoflavonoid biosynthesis, and Regulation of steroid hormone biosynthetic process
LOC100791825, IOMT2, A0A0R0IDL1, GmIF7GT1, GmIF7MaT, GmAT133, C6TEX3_SOYBN, IFR1, I1JAU8_SOYBN, I1KRL3_SOYBN, I1KRL4_SOYBN, I1KWG9_SOYBN, I1L135_SOYBN, I1L136_SOYBN, I1L138_SOYBN, I1L139_SOYBN, I1L2A8_SOYBN, I1L6V3_SOYBN, I1L6V4_SOYBN, I1LC13_SOYBN, I1LC14_SOYBN, I1LC15_SOYBN, I1LVE6_SOYBN, I1M0Z0_SOYBN, I1M622_SOYBN, I1N3E5_SOYBN, I1N520_SOYBN, I1NID5_SOYBN, IFR4, K7M0A6_SOYBN, K7MTZ4_SOYBN, HIDH, ifs1, IFS2 -> Isoflavonoid biosynthesis, and Regulation of steroid hormone biosynthetic process
LOC100791825, IOMT2, A0A0R0IDL1, IFR1, I1JAU8_SOYBN, I1KRL3_SOYBN, I1KRL4_SOYBN, I1L135_SOYBN, I1L136_SOYBN, I1L139_SOYBN, I1L6V3_SOYBN, I1L6V4_SOYBN, I1LC13_SOYBN, I1LC14_SOYBN, I1LVE6_SOYBN, I1M0Z0_SOYBN, I1M622_SOYBN, I1N520_SOYBN, I1NID5_SOYBN, IFR4, K7M0A6_SOYBN, K7MTZ4_SOYBN, HIDH, ifs1, IFS2 -> Isoflavonoid biosynthesis, and Regulation of steroid hormone biosynthetic process
LOC100791825, IOMT2, A0A0R0IDL1, IFR1, I1KRL3_SOYBN, I1KRL4_SOYBN, I1LC13_SOYBN, I1N520_SOYBN, K7MTZ4_SOYBN, HIDH, ifs1, IFS2 -> Isoflavonoid biosynthesis
IFR1, I1N520_SOYBN, K7MTZ4_SOYBN, HIDH, ifs1, IFS2 -> Mixed, incl. Isoflavonoid metabolic process, and Aldo-keto reductase family 4A/B
LOC100791825, IOMT2, A0A0R0IDL1, I1KRL3_SOYBN, I1KRL4_SOYBN, I1LC13_SOYBN -> Isoflavonoid biosynthesis
I1JAU8_SOYBN, I1L136_SOYBN, I1L6V3_SOYBN, I1M0Z0_SOYBN, K7M0A6_SOYBN -> Mixed, incl. Regulation of steroid hormone biosynthetic process, and Isoflavonoid biosynthesis
GmIF7GT1, GmIF7MaT, GmAT133, C6TEX3_SOYBN, I1LC15_SOYBN -> O-malonyltransferase activity, and Isoflavonoid biosynthesis
C6T1E8_SOYBN, C6TBU3_SOYBN, I1JIA6_SOYBN, I1KYS8_SOYBN, I1LST6_SOYBN, I1LTE6_SOYBN, I1LTG9_SOYBN, I1LV79_SOYBN, I1MHK8_SOYBN, I1N055_SOYBN, K7MUV9_SOYBN -> Post-translational protein targeting to membrane, translocation, and Protein translocase SecE domain superfamily
W2, UGT78K2, UGT78K1, IRT, CHI2-A -> Mixed, incl. Chalcone--flavonone isomerase, and Zinc/iron permease, fungal/plant
I1JIA6_SOYBN, I1KYS8_SOYBN, I1LTG9_SOYBN, I1LV79_SOYBN, I1MHK8_SOYBN, I1N055_SOYBN -> Mixed, incl. Translocation protein Sec62, and Sec62/Sec63 complex
